# Pentose phosphate pathway - Carlito syrichta (Philippine tarsier)
KEGG pathway csyr00030
Organism: Carlito syrichta (Philippine tarsier) (Eukaryotes > Animals > Mammals > Primates)
Genes are placed on KEGG's reference pathway by orthology. The organism may not use every step.
Class: Metabolism > Carbohydrate metabolism

The pentose phosphate pathway is a process of glucose turnover that produces NADPH as reducing equivalents and pentoses as essential parts of nucleotides. There are two different phases in the pathway. One is irreversible oxidative phase in which glucose-6P is converted to ribulose-5P by oxidative decarboxylation, and NADPH is generated. The other is reversible non-oxidative phase in which phosphorylated sugars are interconverted to generate xylulose-5P, ribulose-5P, and ribose-5P. Phosphoribosyl pyrophosphate (PRPP) formed from ribose-5P is an activated compound used in the biosynthesis of histidine and purine/pyrimidine nucleotides. This pathway map also shows the Entner-Doudoroff pathway where 6-P-gluconate is dehydrated and then cleaved into pyruvate and glyceraldehyde-3P.

## Pentose phosphate pathway (Pentose phosphate cycle) (module M00004, complete in this genome)
(1) beta-D-Glucose 6-phosphate => D-Glucono-1,5-lactone 6-phosphate. beta-D-Glucose 6-phosphate + NADP+ <=> D-Glucono-1,5-lactone 6-phosphate + NADPH + H+ (R02736, EC 1.1.1.363, 1.1.1.49). Catalysed by glucose-6-phosphate 1-dehydrogenase: G6PD (103255499); hexose-6-phosphate dehydrogenase: H6PD (103274437). Alternatively: beta-D-Glucose 6-phosphate + NAD+ <=> D-Glucono-1,5-lactone 6-phosphate + NADH + H+ (R10907, EC 1.1.1.363). Catalysed by glucose-6-phosphate 1-dehydrogenase: G6PD.
(2) D-Glucono-1,5-lactone 6-phosphate => 6-Phospho-D-gluconate. D-Glucono-1,5-lactone 6-phosphate + H2O <=> 6-Phospho-D-gluconate (R02035, EC 3.1.1.31). Catalysed by 6-phosphogluconolactonase: PGLS (103250660); hexose-6-phosphate dehydrogenase: H6PD.
(3) 6-Phospho-D-gluconate => D-Ribulose 5-phosphate. 6-Phospho-D-gluconate + NADP+ <=> D-Ribulose 5-phosphate + CO2 + NADPH + H+ (R01528, EC 1.1.1.44). Catalysed by 6-phosphogluconate dehydrogenase: PGD (103267351). Alternatively: 6-Phospho-D-gluconate + NAD+ <=> D-Ribulose 5-phosphate + CO2 + NADH + H+ (R10221, EC 1.1.1.343). Catalysed by 6-phosphogluconate dehydrogenase: PGD.
(4) D-Ribulose 5-phosphate <=> D-Xylulose 5-phosphate (R01529, EC 5.1.3.1). Catalysed by ribulose-phosphate 3-epimerase: RPE (103251759), 103255979, 103275723.
(5) From the product of step 3: D-Ribulose 5-phosphate <=> D-Ribose 5-phosphate. D-Ribose 5-phosphate <=> D-Ribulose 5-phosphate (R01056, EC 5.3.1.6). Catalysed by ribose 5-phosphate isomerase A: 103265475, 103270066.
(6) D-Ribose 5-phosphate + D-Xylulose 5-phosphate <=> Sedoheptulose 7-phosphate + D-Glyceraldehyde 3-phosphate. Sedoheptulose 7-phosphate + D-Glyceraldehyde 3-phosphate <=> D-Ribose 5-phosphate + D-Xylulose 5-phosphate (R01641, EC 2.2.1.1). Catalysed by transketolase: 103254089, TKTL2 (103254227), 103256143, TKT (103268098).
(7) Sedoheptulose 7-phosphate + D-Glyceraldehyde 3-phosphate <=> D-Erythrose 4-phosphate + D-Fructose 6-phosphate (R08575, EC 2.2.1.2). Catalysed by transaldolase: TALDO1 (103250664).
(8) D-Erythrose 4-phosphate + D-Xylulose 5-phosphate <=> D-Fructose 6-phosphate + D-Glyceraldehyde 3-phosphate. D-Fructose 6-phosphate + D-Glyceraldehyde 3-phosphate <=> D-Erythrose 4-phosphate + D-Xylulose 5-phosphate (R01067, EC 2.2.1.1). Catalysed by transketolase: 103254089, TKTL2, 103256143, TKT.
(9) D-Fructose 6-phosphate <=> alpha-D-Glucose 6-phosphate. alpha-D-Glucose 6-phosphate <=> D-Fructose 6-phosphate (R13199, EC 5.3.1.9). Catalysed by glucose-6-phosphate isomerase: GPI (103269859).
(10) alpha-D-Glucose 6-phosphate <=> beta-D-Glucose 6-phosphate (R02739, EC 5.3.1.9). Catalysed by glucose-6-phosphate isomerase: GPI.

## Further reactions
* D-Fructose 6-phosphate => D-Fructose 1,6-bisphosphate. ATP + D-Fructose 6-phosphate <=> ADP + D-Fructose 1,6-bisphosphate (R00756, EC 2.7.1.11). Catalysed by 6-phosphofructokinase 1: PFKP (103254767), PFKL (103258747), PFKM (103271763).
* D-Fructose 1,6-bisphosphate <=> D-Glyceraldehyde 3-phosphate. D-Fructose 1,6-bisphosphate <=> Glycerone phosphate + D-Glyceraldehyde 3-phosphate (R01068, EC 4.1.2.13). Catalysed by fructose-bisphosphate aldolase, class I: ALDOB (103267208), ALDOC (103269126), ALDOA (103274194).
* D-Ribose 5-phosphate <=> 5-Phospho-alpha-D-ribose 1-diphosphate. ATP + D-Ribose 5-phosphate <=> AMP + 5-Phospho-alpha-D-ribose 1-diphosphate (R01049, EC 2.7.6.1). Catalysed by ribose-phosphate pyrophosphokinase: 103257225, 103260720, 103275030, PRPS1 (103275447).
* D-Fructose 1,6-bisphosphate => D-Fructose 6-phosphate. D-Fructose 1,6-bisphosphate + H2O <=> D-Fructose 6-phosphate + Orthophosphate (R00762, EC 3.1.3.11). Catalysed by fructose-1,6-bisphosphatase I: FBP1 (103274033), FBP2 (103274034), 103274254.
* alpha-D-Glucose 6-phosphate <=> beta-D-Fructose 6-phosphate (R02740, EC 5.3.1.9). Catalysed by glucose-6-phosphate isomerase: GPI.
* D-Gluconic acid => 6-Phospho-D-gluconate. ATP + D-Gluconic acid <=> ADP + 6-Phospho-D-gluconate (R01737, EC 2.7.1.12). Catalysed by gluconokinase: IDNK (103275129).
* D-Glycerate => 2-Phospho-D-glycerate. D-Glycerate + ATP <=> 2-Phospho-D-glycerate + ADP (R08572, EC 2.7.1.165). Catalysed by glycerate 2-kinase: GLYCTK (103255933).
* D-Glucono-1,5-lactone => D-Gluconic acid. D-Glucono-1,5-lactone + H2O <=> D-Gluconic acid (R01519, EC 3.1.1.17). Catalysed by gluconolactonase: RGN (103262466).
* D-Ribose <=> D-Ribose 5-phosphate. ATP + D-Ribose <=> ADP + D-Ribose 5-phosphate (R01051, EC 2.7.1.15). Catalysed by ribokinase: RBKS (103275341).
* alpha-D-Ribose 1-phosphate <=> D-Ribose 5-phosphate (R01057, EC 5.4.2.2, 5.4.2.7). Catalysed by phosphoglucomutase: PGM1 (103262854); phosphoglucomutase / phosphopentomutase: PGM2 (103270301).
* Sedoheptulose => Sedoheptulose 7-phosphate. ATP + Sedoheptulose <=> ADP + Sedoheptulose 7-phosphate (R01844, EC 2.7.1.14). Catalysed by sedoheptulokinase: SHPK (103263074).
* 2-Deoxy-D-ribose 1-phosphate <=> 2-Deoxy-D-ribose 5-phosphate (R02749, EC 5.4.2.7). Catalysed by phosphoglucomutase / phosphopentomutase: PGM2.
* 2-Deoxy-D-ribose 5-phosphate <=> D-Glyceraldehyde 3-phosphate. 2-Deoxy-D-ribose 5-phosphate <=> D-Glyceraldehyde 3-phosphate + Acetaldehyde (R01066, EC 4.1.2.4). Catalysed by deoxyribose-phosphate aldolase: DERA (103269988).
* Deoxyribose <=> 2-Deoxy-D-ribose 5-phosphate. 2-Deoxy-D-ribose 5-phosphate + ADP <=> Deoxyribose + ATP (R02750, EC 2.7.1.15). Catalysed by ribokinase: RBKS.

## Compounds on the reference map, across all species
Pyruvate; D-Glucose; D-Fructose 6-phosphate; D-Ribose 5-phosphate; D-Glyceraldehyde 3-phosphate; 5-Phospho-alpha-D-ribose 1-diphosphate; D-Ribose; 3-Phospho-D-glycerate; D-Glucono-1,5-lactone; D-Ribulose 5-phosphate; 2-Dehydro-3-deoxy-D-gluconate; beta-D-Glucose; D-Xylulose 5-phosphate; D-Gluconic acid; D-Glycerate; D-Erythrose 4-phosphate; 6-Phospho-D-gluconate; D-Fructose 1,6-bisphosphate; D-Glyceraldehyde; alpha-D-Ribose 1-phosphate; 2-Phospho-D-glycerate; alpha-D-Glucose 6-phosphate; 2-Deoxy-D-ribose 1-phosphate; 2-Deoxy-D-ribose 5-phosphate; D-Ribose 1,5-bisphosphate; beta-D-Glucose 6-phosphate; D-Ribulose 1,5-bisphosphate; 6-Phospho-2-dehydro-D-gluconate; D-Glucono-1,5-lactone 6-phosphate; Deoxyribose; Sedoheptulose; 2-Amino-2-deoxy-D-gluconate; 2-Dehydro-3-deoxy-6-phospho-D-gluconate; Sedoheptulose 7-phosphate; D-arabino-Hex-3-ulose 6-phosphate; 2-Keto-D-gluconic acid; D-Glucosaminate-6-phosphate

## Modules complete in this genome
* Pentose phosphate pathway (Pentose phosphate cycle) (M00004)
* PRPP biosynthesis, ribose-5P => PRPP (M00005)
* Pentose phosphate pathway, oxidative phase, glucose-6P => ribulose-5P (M00006)
* Pentose phosphate pathway, non-oxidative phase, fructose-6P => ribose-5P (M00007)

## Related pathways
* Glycolysis / Gluconeogenesis; Pentose and glucuronate interconversions; Galactose metabolism; Purine metabolism; Pyrimidine metabolism; Histidine metabolism; Glyoxylate and dicarboxylate metabolism; Vitamin B6 metabolism
